Hcn1
Organism: Rattus norvegicus (translated from human by orthology)
Identifier: Q9JKB0
Protein name: Potassium/sodium hyperpolarization-activated cyclic nucleotide-gated channel 1

Regulation collected from pathway and interaction resources:
1. Binding partners, no direction known: A6KQR3 [HINT, IntAct; PMID 33961781, 37207277]; Hcn1 [HINT, HPRD; PMID 11133998, 12034718, 28086084, 31787376]; Hcn2 [HINT, HPRD, Lit-BM-17; PMID 11133998, 12034718, 12928435, 37207277]; Hcn4 [HINT, IntAct; PMID 33961781, 37207277]